Pathway: Exopolysaccharide biosynthesis - Corynebacterium argentoratense
KEGG pathway caz00543
Organism: Corynebacterium argentoratense (Prokaryotes > Bacteria > Actinomycetota > Corynebacterium)
Genes are placed on KEGG's reference pathway by orthology. The organism may not use every step.
Class: Metabolism > Glycan biosynthesis and metabolism

Extracellular polysaccharides or exopolysaccharides (EPS) are diverse macromolecules synthesized by microorganisms and secreted into the surrounding environment. Major parts of biofilms for bacterial communities are formed by exopolysaccharides, such as colonic acid, alginate, Psl polysaccharide, poly-N-acetyl-glucosamine and vibrio polysaccharide. Other examples of EPSs include amylovoran and stewartan in plant-pathogenic bacteria, as well as industrially used xanthan.

Genes:
CARG_06435: UDP-phosphate alpha-N-acetylglucosaminyl 1-phosphate transferase [K02851; EC 2.7.8.33, 2.7.8.35]
CARG_08305: hypothetical protein [K00640; EC 2.3.1.30]
